Glutamate biosynthesis I

Organism: Galdieria sulphuraria
Source: Plant Reactome R-GSU-1119596; GO: L-glutamate biosynthetic process (GO:0097054)

Inferred computationally, by protein orthology, from the curated rice pathway; names of forms and residue numbers follow that pathway's proteins.

Part of: Amino acid biosynthesis

Steps:

1. glutamate synthase (NADPH)
Reaction: L-Gln + 2OG + NADPH + H+ => 2 L-Glu + NADP+
Compartment: plastid stroma
Enzyme or catalyst: Homologues of hydroxyacid oxidase 1 (LOC_OS07G42440.1) [cytosol], glutamate synthase (NADPH) activity (EC 1.4.1.13)
Where:
  L-Gln = L-glutamine zwitterion
  2OG = 2-oxoglutarate(2-)
  L-Glu = L-glutamate(1-)
  Homologues of hydroxyacid oxidase 1 (LOC_OS07G42440.1) = any of Gasu_11210, Gasu_58490, Gasu_09130

Genes (3): Gasu_09130, Gasu_11210, Gasu_58490